# Neuroactive ligand signaling - Micromonas pusilla
KEGG pathway mpp04082
Organism: Micromonas pusilla (Eukaryotes > Plants > Green algae > Mamiellophyceae)
Genes are placed on KEGG's reference pathway by orthology. The organism may not use every step.
Class: Environmental Information Processing > Signaling molecules and interaction

Neuroactive ligand signaling is a process where receptors and ligands on the cell membrane initiate intracellular signaling pathways. It plays a crucial role in the development of various brain disorders.

[Interactions and regulation (reference wiring, genes placed by orthology)]
* L-Glutamate is linked to MICPUCDRAFT_2611 [SLC1A2] (relation type not given).
* 4-Aminobutanoate is linked to MICPUCDRAFT_48380 [SLC32A] (relation type not given).
* Glycine is linked to MICPUCDRAFT_48380 [SLC32A] (relation type not given).

[Genes]
* MICPUCDRAFT_31393: uncharacterized protein [K04345; EC 2.7.11.11]
* MICPUCDRAFT_3181: uncharacterized protein [K04345; EC 2.7.11.11]
* MICPUCDRAFT_44677: uncharacterized protein [K04345; EC 2.7.11.11]
* MICPUCDRAFT_5053: uncharacterized protein [K04345; EC 2.7.11.11]
* MICPUCDRAFT_2611: Dicarboxylate/Amino Acid:Cation symporter family [K05613]
* MICPUCDRAFT_48380: amino Acid/Auxin permease family [K15015]
